Purine salvage in Aciduliprofundum boonei T469

Genome GCF_000025665.1 (Thermoplasmatota); 3 of 5 orthologous groups present.

- XapA, Purine nucleoside phosphorylase (COG0005; EC 2.4.2.1): ABOO_RS03525 (WP_008082731.1, 257 aa), ABOO_RS03920 (WP_008082201.1, 224 aa)
  (1) a purine D-ribonucleoside + phosphate = a purine nucleobase + alpha-D-ribose 1-phosphate. (2) a purine 2'-deoxy-D-ribonucleoside + phosphate = a purine nucleobase + 2-deoxy-alpha-D-ribose 1-phosphate
- Apt, Adenine/guanine phosphoribosyltransferases (COG0503; EC 2.4.2.7): ABOO_RS04210 (WP_008082436.1, 185 aa)
  AMP + diphosphate = 5-phospho-alpha-D-ribose 1-diphosphate + adenine
- Hpt1, Hypoxanthine phosphoribosyltransferase (COG2236; EC  2.4.2.8;EC 2.4.2.22): ABOO_RS04205 (WP_012997237.1, 218 aa)
  IMP + diphosphate = hypoxanthine + 5-phospho-alpha-D-ribose 1-diphosphate; XMP + diphosphate = xanthine + 5-phospho-alpha-D-ribose 1-diphosphate
Not found in this genome: DeoD (COG0813), HptA (COG0634)
